RNA processing > RNA surveillance > exosome complex > associated co-factor activities > Nuclear Exosome Targeting (NEXT) activation complex
Oryza sativa ssp. japonica, MapMan bin assignment (PLAZA 5.0)

Identifier: 16.4.1.2.3
Parent bin: RNA processing > RNA surveillance > exosome complex > associated co-factor activities
Child terms with annotated genes: RNA processing > RNA surveillance > exosome complex > associated co-factor activities > Nuclear Exosome Targeting (NEXT) activation complex > RNA helicase component MTR4/HEN2 (2); RNA processing > RNA surveillance > exosome complex > associated co-factor activities > Nuclear Exosome Targeting (NEXT) activation complex > component RBM7 (1); RNA processing > RNA surveillance > exosome complex > associated co-factor activities > Nuclear Exosome Targeting (NEXT) activation complex > component ZCCHC8 (1)

RNA processing > RNA surveillance > exosome complex > associated co-factor activities > Nuclear Exosome Targeting (NEXT) activation complex > RNA helicase component MTR4/HEN2 (2):
LOC9268439, LOC4349924

RNA processing > RNA surveillance > exosome complex > associated co-factor activities > Nuclear Exosome Targeting (NEXT) activation complex > component RBM7 (1):
LOC4338860

RNA processing > RNA surveillance > exosome complex > associated co-factor activities > Nuclear Exosome Targeting (NEXT) activation complex > component ZCCHC8 (1):
- LOC4341097 (uncharacterized LOC4341097)
